MapMan bin: Polyamine metabolism > polyamine conjugation > spermidine hydroxycinnamoyl-CoA acyltransferase
Species: Solanum lycopersicum
Database: MapMan bin assignment (MapMan store resource 539)
Identifier: 8.4.2
Parent bin: Polyamine metabolism > polyamine conjugation

Genes assigned to this bin (1):
- LOC101248691 (spermidine hydroxycinnamoyl transferase)
